A KEGG organism pathway
Organism: Aedes albopictus (Asian tiger mosquito) (Eukaryotes > Animals > Insects > Diptera)
Genes are placed on KEGG's reference pathway by orthology. The organism may not use every step.

Reactions:
  5'-Deoxy-5-fluorocytidine => Doxifluridine (JP19/INN). 5'-Deoxy-5-fluorocytidine + H2O <=> 5'-Deoxy-5-fluorouridine + Ammonia (R08221, EC 3.5.4.5). Catalysed by cytidine deaminase: 109404611, 109411684.
  Fluorouracil (JP19/USP/INN) => 5,6-Dihydro-5-fluorouracil. 5-FU + NADPH + H+ <=> 5,6-Dihydro-5-fluorouracil + NADP+ (R08226, EC 1.3.1.2). Catalysed by dihydropyrimidine dehydrogenase (NADP+): 109402631.
  5,6-Dihydro-5-fluorouracil => alpha-Fluoro-beta-ureidopropionic acid. 5,6-Dihydro-5-fluorouracil + H2O <=> alpha-Fluoro-beta-ureidopropionic acid (R08227, EC 3.5.2.2). Catalysed by dihydropyrimidinase: 109408394, CRMP (109424108).
  alpha-Fluoro-beta-ureidopropionic acid => alpha-Fluoro-beta-alanine. alpha-Fluoro-beta-ureidopropionic acid + H2O <=> alpha-Fluoro-beta-alanine + CO2 + Ammonia (R08228, EC 3.5.1.6). Catalysed by beta-ureidopropionase: 109416534.
  Fluorouracil (JP19/USP/INN) <=> 5-Fluorouridine. 5-FU + alpha-D-Ribose 1-phosphate <=> 5-Fluorouridine + Orthophosphate (R08229, EC 2.4.2.3). Catalysed by uridine phosphorylase: 109433624.
  5-Fluorouridine => 5-Fluorouridine monophosphate. 5-Fluorouridine + ATP <=> 5-Fluorouridine monophosphate + ADP (R08232, EC 2.7.1.48). Catalysed by uridine kinase: Uck (109408405), l(2)k01209 (109414995).
  5-Fluorouridine monophosphate => 5-Fluorouridine diphosphate. ATP + 5-Fluorouridine monophosphate <=> ADP + 5-Fluorouridine diphosphate (R11891, EC 2.7.4.14). Catalysed by UMP-CMP kinase: Dak1 (109414508).
  5-Fluorouridine diphosphate => 5-Fluorodeoxyuridine diphosphate. 5-Fluorodeoxyuridine diphosphate + Thioredoxin disulfide + H2O <=> 5-Fluorouridine diphosphate + Thioredoxin (R11893, EC 1.17.4.1). Catalysed by ribonucleoside-diphosphate reductase subunit M1: RnrL (109420799), 109621992; ribonucleoside-diphosphate reductase subunit M2: RnrS (109399514).
  5-Fluorodeoxyuridine diphosphate => 5-Fluorodeoxyuridine triphosphate. ATP + 5-Fluorodeoxyuridine diphosphate <=> ADP + 5-Fluorodeoxyuridine triphosphate (R11895, EC 2.7.4.6). Catalysed by nucleoside-diphosphate kinase: 109405148, 109407619, awd (109408005), nmdyn-D7 (109421591), nmdyn-D6 (115254030).
  5-Fluorodeoxyuridine triphosphate => 5-Fluorodeoxyuridine monophosphate. 5-Fluorodeoxyuridine triphosphate + H2O <=> 5-Fluorodeoxyuridine monophosphate + Diphosphate (R11896, EC 3.6.1.23). Catalysed by dUTP diphosphatase: 109425118, dUTPase (109429382), 115266964.
  5-Fluorodeoxyuridine monophosphate => 5-Fluorodeoxyuridine diphosphate. ATP + 5-Fluorodeoxyuridine monophosphate <=> ADP + 5-Fluorodeoxyuridine diphosphate (R11892, EC 2.7.4.14). Catalysed by UMP-CMP kinase: Dak1.
  5-Fluorouridine diphosphate => 5-Fluorouridine triphosphate. ATP + 5-Fluorouridine diphosphate <=> ADP + 5-Fluorouridine triphosphate (R11894, EC 2.7.4.6). Catalysed by nucleoside-diphosphate kinase: 109405148, 109407619, awd, nmdyn-D7, nmdyn-D6.
  Fluorouracil (JP19/USP/INN) => 5-Fluorouridine monophosphate. 5-FU + 5-Phospho-alpha-D-ribose 1-diphosphate <=> 5-Fluorouridine monophosphate + Diphosphate (R08231, EC 2.4.2.10). Catalysed by uridine monophosphate synthetase: r-l (109426215).
  Mercaptopurine (INN) => 6-Thiourate. 6-Mercaptopurine + 2 H2O + 2 Oxygen <=> 6-Thiourate + 2 Hydrogen peroxide (R08235, EC 1.17.3.2). Catalysed by xanthine dehydrogenase/oxidase: ry (109398275), 109403004, 109403005, 109403053, 109403074, 109408659, 109408662, 109408663, 109408675, 109408692, 109408694, 109408695, 109413809, 109421851, 109421858, 109429794, 115268902.
  6-Thioinosine-5'-monophosphate => 6-Thioxanthine 5'-monophosphate. 6-Thioinosine-5'-monophosphate + NAD+ + H2O <=> 6-Thioxanthine 5'-monophosphate + NADH + H+ (R08240, EC 1.1.1.205). Catalysed by IMP dehydrogenase: 109419443, 115268929, 115268931.
  6-Thioxanthine 5'-monophosphate => 6-Thioguanosine monophosphate. 6-Thioxanthine 5'-monophosphate + ATP + L-Glutamine + H2O <=> 6-Thioguanosine monophosphate + AMP + Diphosphate + L-Glutamate (R08244, EC 6.3.5.2). Catalysed by GMP synthase (glutamine-hydrolysing): 109401710.
  6-Mercaptopurine ribonucleoside triphosphate => 6-Thioinosine-5'-monophosphate. 6-Mercaptopurine ribonucleoside triphosphate + H2O <=> 6-Thioinosine-5'-monophosphate + Diphosphate (R08243, EC 3.6.1.66). Catalysed by XTP/dITP diphosphohydrolase: 109417504, 109419921.
  Hepatotoxins => R-S-Glutathione. Hepatotoxins + Glutathione <=> R-S-Glutathione (R11905, EC 2.5.1.18). Catalysed by glutathione S-transferase: 109398226, 109398253, 109404182, 109406531, 109410292, 109412993, 109413318, 109413319, 109413322, 109414639, 109414646, 109414674, 109414675, 109415316, 109417558, 109417559, 109417692, 109417693, 109417694, 109417695, 109417697, 109417698, 109417699, 109419784, 109422153, 109424779, 109424791, 109424792, 109424803, 109424805, 109426263, 109427516, 109427517, 109428444, 109428446, 109429681, gfzf (109431675), 115253692, 115255008, 115255011, 115255340, 115255341, 115255342, 115255347, 115255349, 115255352, 115255365, 115255368, 115255369, 115255370, 115255501, 115255504, 115256453, 115256454, 115256455, 115259235, 115262057, 115266234.
  SN-38 => SN38 glucuronide. SN-38 + UDP-glucuronate <=> SN38 glucuronide + UDP (R08259, EC 2.4.1.17). Catalysed by glucuronosyltransferase: 109397292, 109398287, 109398841, 109410283, 109410284, 109410290, 109417021, 109422421, 109423216, 109424170, 109426253, 109426255, 109426259, 109426260, 109426261, 109428084, 109429036, 109429037, 109429175, 109429550, 109429787, 109429923, 109430774, 109430808, 109622501, 115254532, 115254533, 115255070, 115255075, 115255433, 115266639, 115266666, 115267827, 115269590.
  SN38 glucuronide => SN-38. SN38 glucuronide + H2O <=> SN-38 + D-Glucuronate (R08260, EC 3.2.1.31). Catalysed by beta-glucuronidase: 109401664.

Compounds on the reference map, across all species:
NAD+; NADP+; R-S-Glutathione; 6-Mercaptopurine; 5-Fluorodeoxyuridine monophosphate; 6-Thioinosine-5'-monophosphate; Hydrazine; Fluoroacetate; Azathioprine; Isoniazid; Isonicotinic acid; Acetylhydrazine; N-Acetylisoniazid; Thioguanine; 5-FU; SN-38; SN38 glucuronide; 5-Fluorodeoxyuridine; Capecitabine; Tegafur; 5'-Deoxy-5-fluorouridine; Carmofur; APC; NPC; 6-Thiourate; 6-Methylmercaptopurine; 6-Methylthiopurine 5'-monophosphate ribonucleotide; 6-Mercaptopurine ribonucleoside 5'-diphosphate; 6-Mercaptopurine ribonucleoside triphosphate; 6-Thioxanthine 5'-monophosphate; 6-Thioguanosine monophosphate; 6-Methylthioguanosine monophosphate; 1-Methyl-4-nitroimidazole; N,N'-Diacetylhydrazine; Isonicotinylglycine; Isoniazid pyruvate; Isoniazid alpha-ketoglutaric acid; 5,6-Dihydro-5-fluorouracil; alpha-Fluoro-beta-ureidopropionic acid; alpha-Fluoro-beta-alanine; 5-Fluorouridine; 5-Fluorouridine monophosphate; 5'-Deoxy-5-fluorocytidine; Irinotecan; 5-Fluorouridine diphosphate; 5-Fluorouridine triphosphate; 5-Fluorodeoxyuridine diphosphate; 5-Fluorodeoxyuridine triphosphate; Isonicotinoyl radical; Hepatotoxins; Isonicotinoyl-NAD adduct; Isonicotinoyl-NADP adduct

This pathway is Drug metabolism - other enzymes - Aedes albopictus (Asian tiger mosquito).
KEGG pathway aalb00983
Class: Metabolism > Xenobiotics biodegradation and metabolism
